Nitrogen metabolism in Actinoplanes globisporus DSM 43857
Subsystem of EMBL GEMs Actinoplanes globisporus DSM 43857, a genome-scale metabolic model of Actinoplanes globisporus DSM 43857. It holds 10 reactions and 11 genes.
The model file names no subsystems; reactions are grouped by the subsystem or pathway that their identifiers have in BiGG, VMH, KEGG or MetaCyc, so a group may be only a fragment of its pathway.

1. Agmatine deaminase (AGMDA), EC 3.5.3.12
   Agmatine + H2O -> H+ + Ammonium + N-Carbamoylputrescine  (cytosol)

2. N-carbamoylputrescine amidohydrolase (CBPAH)
   2 H+ + 2 H2O + N-Carbamoylputrescine -> Bicarbonate + Ammonium + Putrescine  (cytosol)
   Genes: WP_020510191.1

3. Allantoinase (ALLTN), EC 3.5.2.5
   Allantoin + H2O -> Allantoate + H+  (cytosol)
   Genes: WP_020517599.1 or WP_020517719.1 or WP_026206193.1

4. Carbamate kinase (CBMKr), EC 2.7.2.2
   ATP + CO2 + Ammonium <-> ADP + Carbamoyl phosphate + 2 H+  (cytosol)
   Genes: WP_020516082.1

5. GLYCL 2 (GLYCL_2), EC 2.1.2.10
   CO2 + 5,10-Methylenetetrahydrofolate + NADH + Ammonium -> Glycine + NAD+ + 5,6,7,8-Tetrahydrofolate  (cytosol)
   Genes: WP_026206544.1

6. Carboxylic acid dissociation (H2CO3D)
   CO2 + H2O <-> Carbonic acid  (cytosol)
   Genes: WP_020515892.1 or WP_026206407.1

7. Nitric oxide dioxygenase (NODOx), EC 1.14.12.17
   NADH + 2 Nitric oxide + 2 O2 -> H+ + NAD+ + 2 Nitrate  (cytosol)
   Genes: WP_020510397.1 or WP_026205318.1

8. Ferredoxin-nitrate reductase (NAR_syn), EC 1.7.7.2
   2 H+ + Nitrate + 2 Reduced ferredoxin -> H2O + Nitrite + 2 Oxidized ferredoxin  (cytosol)
   Genes: WP_020513873.1

9. Nitric oxide dioxygenase (NODOy), EC 1.14.12.17
   NADPH + 2 Nitric oxide + 2 O2 -> H+ + NADP+ + 2 Nitrate  (cytosol)
   Genes: WP_020510397.1 or WP_026205318.1

10. Ureidoglycolate hydrolase (UGLYCH), EC 3.5.3.19
   2 H+ + H2O + (-)-Ureidoglycolate -> CO2 + Glyoxylate + 2 Ammonium  (cytosol)

Genes: WP_020517599.1, WP_020517719.1, WP_026206193.1, WP_020516082.1, WP_020510191.1, WP_026206544.1, WP_020515892.1, WP_026206407.1, WP_020513873.1, WP_020510397.1, WP_026205318.1